Ribosome biogenesis in eukaryotes - Mitsuaria sp. 7
KEGG pathway miu03008
Organism: Mitsuaria sp. 7 (Prokaryotes > Bacteria > Betaproteobacteria > Roseateles)
Projected from a reference pathway through KEGG orthologs, so not all of it need apply to this organism.
Class: Genetic Information Processing > Translation

Genes
* ABE85_17440: ribonuclease III [K03685; EC 3.1.26.3]
* ABE85_12100: oligoribonuclease [K13288; EC 3.1.-.-]
* ABE85_09235: kinase [K07178; EC 2.7.11.1]
